Glycolysis in Geobacillus subterraneus

Class: Carbohydrate degradation. Proteins placed by automatic annotation (unreviewed entries).

Sub-pathway: D-glyceraldehyde 3-phosphate and glycerone phosphate from D-glucose
Step 2 of 4: glucose-6-phosphate isomerase (EC 5.3.1.9). Genes: pgi (GsuE55_22030, A0A679FN43)
  alpha-D-glucose 6-phosphate = beta-D-fructose 6-phosphate [RHEA:11816]
Step 3 of 4: 6-phosphofructokinase (EC 2.7.1.11). Genes: pfkA (GsuE55_01240, A0A679FU74)
  beta-D-fructose 6-phosphate + ATP = beta-D-fructose 1,6-bisphosphate + ADP + H(+) [RHEA:16109]

Sub-pathway: D-glyceraldehyde 3-phosphate from glycerone phosphate
Step 1 of 1: triose-phosphate isomerase (EC 5.3.1.1). Genes: tpiA (GsuE55_23880, A0A679FSG0)
  D-glyceraldehyde 3-phosphate = dihydroxyacetone phosphate [RHEA:18585]

Sub-pathway: pyruvate from D-glyceraldehyde 3-phosphate
Step 2 of 5: phosphoglycerate kinase (EC 2.7.2.3). Genes: pgk (GsuE55_23890, A0A679FV24)
  (2R)-3-phosphoglycerate + ATP = (2R)-3-phospho-glyceroyl phosphate + ADP [RHEA:14801]
Step 3 of 5: phosphoglycerate mutase (2,3-diphosphoglycerate-dependent) (EC 5.4.2.11); phosphoglycerate mutase (2,3-diphosphoglycerate-independent) (EC 5.4.2.12). Genes: gpmI (GsuE55_23870, A0A679FXL7)
  (2R)-2-phosphoglycerate = (2R)-3-phosphoglycerate [RHEA:15901]
Step 4 of 5: phosphopyruvate hydratase (EC 4.2.1.11). Genes: eno (GsuE55_23860, A0A679FNF8)
  (2R)-2-phosphoglycerate = phosphoenolpyruvate + H2O [RHEA:10164]
Step 5 of 5: pyruvate kinase (EC 2.7.1.40). Genes: pyk (GsuE55_01250, A0A679FGJ7)
  pyruvate + ATP = phosphoenolpyruvate + ADP + H(+) [RHEA:18157]

Not placed at a step:
Other members. Genes: GsuE55_23080 (A0A679FS84)
